A KEGG organism pathway
Organism: Neochlamydia sp. S13 (Prokaryotes > Bacteria > Chlamydiota > Neochlamydia)
Genes are placed on KEGG's reference pathway by orthology. The organism may not use every step.

Genes
* NCS13_1_0829: DNA mismatch repair protein MutS [K03555]
* NCS13_1_1557: DNA mismatch repair protein MutL [K03572]
* NCS13_1_0306: ATP-dependent DNA helicase pcrA [K03657; EC 5.6.2.4]
* NCS13_1_1892: Probable ATP-dependent DNA helicase [K03657; EC 5.6.2.4]
* NCS13_1_0583: Exodeoxyribonuclease 7 large subunit [K03601; EC 3.1.11.6]
* NCS13_1_0582: exodeoxyribonuclease 7 small subunit [K03602; EC 3.1.11.6]
* NCS13_1_0177: ssDNA-specific exonuclease [K07462; EC 3.1.-.-]
* NCS13_1_0474: Single-stranded DNA-binding protein [K03111]
* NCS13_1_1130: DNA polymerase III subunit alpha [K02337; EC 2.7.7.7]
* NCS13_1_0562: DNA polymerase III subunit beta [K02338; EC 2.7.7.7]
* NCS13_2_0061: DNA polymerase III subunit gamma/tau [K02343; EC 2.7.7.7]
* NCS13_1_0947: Uncharacterized protein [K02340; EC 2.7.7.7]
* NCS13_1_0798: Putative DNA polymerase III, delta' subunit, holB [K02341; EC 2.7.7.7]
* NCS13_1_0730: DNA polymerase III subunit epsilon [K02342; EC 2.7.7.7]
* NCS13_1_1388: DNA polymerase III subunit epsilon [K02342; EC 2.7.7.7]
* NCS13_1_0761: Uncharacterized protein [K02339; EC 2.7.7.7]
* NCS13_1_0502: DNA ligase [K01972; EC 6.5.1.2]

This pathway is Mismatch repair - Neochlamydia sp. S13.
KEGG pathway ney03430
Class: Genetic Information Processing > Replication and repair

DNA mismatch repair (MMR) is a highly conserved biological pathway that plays a key role in maintaining genomic stability. MMR corrects DNA mismatches generated during DNA replication, thereby preventing mutations from becoming permanent in dividing cells. MMR also suppresses homologous recombination and was recently shown to play a role in DNA damage signaling. Defects in MMR are associated with genome-wide instability, predisposition to certain types of cancer including HNPCC, resistance to certain chemotherapeutic agents, and abnormalities in meiosis and sterility in mammalian systems. The Escherichia coli MMR pathway has been extensively studied and is well characterized. In E. coli, the mismatch-activated MutS-MutL-ATP complex licenses MutH to incise the nearest unmethylated GATC sequence. UvrD and an exonuclease generate a gap. This gap is filled by pol III and DNA ligase. The GATC sites are then methylated by Dam. Several human MMR proteins have been identified based on their homology to E. coli MMR proteins. These include human homologs of MutS and MutL. Although E. coli MutS and MutL proteins are homodimers, human MutS and MutL homologs are heterodimers. The role of hemimethylated dGATC sites as a signal for strand discrimination is not conserved from E. coli to human. Human MMR is presumed to be nick-directed in vivo, and is thought to discriminate daughter and template strands using a strand-specific nick.
